# Naphthalene degradation - Leptospira interrogans serovar Copenhageni
KEGG pathway lic00626
Organism: Leptospira interrogans serovar Copenhageni (Prokaryotes > Bacteria > Spirochaetota > Leptospira)
Genes are placed on KEGG's reference pathway by orthology. The organism may not use every step.
Class: Metabolism > Xenobiotics biodegradation and metabolism

## Reactions
* 1-Hydroxymethylnaphthalene => 1-Naphthaldehyde. 1-Hydroxymethylnaphthalene + NAD+ <=> 1-Naphthaldehyde + NADH + H+ (R06917, EC 1.1.1.1). Catalysed by alcohol dehydrogenase, propanol-preferring: adh (LIC_10809).
* (2-Naphthyl)methanol => 2-Naphthaldehyde. (2-Naphthyl)methanol + NAD+ <=> 2-Naphthaldehyde + NADH + H+ (R06927, EC 1.1.1.1). Catalysed by alcohol dehydrogenase, propanol-preferring: adh.
